1-deoxy-D-xylulose 5-phosphate biosynthesis in Sphingobium fluviale

Class: Metabolic intermediate biosynthesis. Proteins placed by automatic annotation (unreviewed entries).

Sub-pathway: 1-deoxy-D-xylulose 5-phosphate from D-glyceraldehyde 3-phosphate and pyruvate
Step 1 of 1: 1-deoxy-D-xylulose-5-phosphate synthase (EC 2.2.1.7). Genes: dxs (EQG66_05890, A0A4Q1KJF3)
  D-glyceraldehyde 3-phosphate + pyruvate + H(+) = 1-deoxy-D-xylulose 5-phosphate + CO2 [RHEA:12605]
